Organism: Shimia isoporae. Proteins placed by automatic annotation (unreviewed entries).

Sub-pathway: D-ribose 5-phosphate from beta-D-ribopyranose
Step 2 of 2: ribokinase (EC 2.7.1.15). Genes: rbsK (BXY66_3532, A0A4R1N150)
  D-ribose + ATP = D-ribose 5-phosphate + ADP + H(+) [RHEA:13697]

Pathway: D-ribose degradation (carbohydrate metabolism) in Shimia isoporae.
